# Phytohormone action > brassinosteroid > perception and signal transduction > scaffold protein (TTL)

Organism: Oryza sativa Kitaake
Source: MapMan bin assignment (PLAZA 5.0)

Genes assigned to this bin (4):
OsKitaake01g082900, OsKitaake01g242800, OsKitaake05g072100, OsKitaake05g281300

Identifier: 11.3.2.5
Parent bin: Phytohormone action > brassinosteroid > perception and signal transduction
